A KEGG organism pathway
Organism: Flavobacterium oryzagri (Prokaryotes > Bacteria > Bacteroidota > Flavobacterium)
Derived from the reference map by orthology, which does not show that the pathway is active here.
Only part of this genome's gene assignments is listed here.

Reactions
  Enzyme N6-(dihydrolipoyl)lysine <=> Enzyme N6-(lipoyl)lysine. Enzyme N6-(dihydrolipoyl)lysine + NAD+ <=> Enzyme N6-(lipoyl)lysine + NADH + H+ (R07618, EC 1.8.1.4). Catalysed by dihydrolipoyl dehydrogenase: lpdA (SCB73_12215), lpdA (SCB73_21135).
  Phosphoenolpyruvate => Pyruvate. ATP + Pyruvate <=> ADP + Phosphoenolpyruvate (R00200, EC 2.7.1.40). Catalysed by pyruvate kinase: pyk (SCB73_07515).
  Acetate <=> Acetyl adenylate. ATP + Acetate <=> Diphosphate + Acetyl adenylate (R00316, EC 6.2.1.1). Catalysed by acetyl-CoA synthetase: acs (SCB73_17220).
  Acetyl adenylate <=> Acetyl-CoA. Acetyl adenylate + CoA <=> AMP + Acetyl-CoA (R00236, EC 6.2.1.1). Catalysed by acetyl-CoA synthetase: acs.
  Acetyl-CoA => Malonyl-CoA. ATP + Acetyl-CoA + HCO3- <=> ADP + Orthophosphate + Malonyl-CoA (R00742, EC 6.4.1.2). Catalysed by acetyl-CoA carboxylase, biotin carboxylase subunit: accC (SCB73_05305); acetyl-CoA carboxylase carboxyl transferase subunit beta: accD (SCB73_09145).
  Phosphoenolpyruvate => Pyruvate. Nucleoside triphosphate + Pyruvate <=> NDP + Phosphoenolpyruvate (R02320, EC 2.7.1.40). Catalysed by pyruvate kinase: pyk.
  (S)-Malate <=> Fumarate. (S)-Malate <=> Fumarate + H2O (R01082, EC 4.2.1.2). Catalysed by fumarate hydratase, class II: fumC (SCB73_00430).

The pathway described above: Pyruvate metabolism - Flavobacterium oryzagri
KEGG pathway flk00620
Class: Metabolism > Carbohydrate metabolism
